Carnitine shuttle

Organism: Dictyostelium discoideum
Source: Reactome R-DDI-200425; GO: carnitine shuttle (GO:0006853)

Inferred computationally, by protein orthology, from the curated human pathway; names of forms and residue numbers follow that pathway's proteins.

Evidence (PubMed): 11257506, 10856709

Part of: Fatty acid metabolism

Steps (the source gives no order):

Reaction 1: pAMPK inactivates ACACB, inhibiting malonyl-CoA synthesis
Reaction: Btn-ACACB:2Mn2+ polymer [mitochondrial outer membrane] + ATP [cytosol] → Btn-p-S222-ACACB:2Mn2+ polymer [mitochondrial outer membrane] + ADP [cytosol] + H+ [cytosol]
Catalyst: AMPK heterotrimer (active) [cytosol], AMP-activated protein kinase activity (active unit: p-T172-PRKAA2 (snfA)) (EC 2.7.11.1)
Where:
  AMPK heterotrimer (active) = complex of p-T172-PRKAA2 (snfA), prkab(1-272), prkag(1-569)
  p-T172-PRKAA2 (snfA): with O-phospho-L-threonine at 172
Evidence (PubMed): 15060529
Follows, from another pathway: Activation of cytosolic AMPK by phosphorylation (in Energy dependent regulation of mTOR by LKB1-AMPK); Phosphorylated AMPK binds AMP (in Energy dependent regulation of mTOR by LKB1-AMPK)

Reaction 2: Formation of Malonyl-CoA from Acetyl-CoA
Reaction: HCO3- + Ac-CoA + ATP → Mal-CoA + Pi + ADP + H+
Compartment: cytosol
Catalyst: Btn-ACACA:2Mn2+ polymer, acetyl-CoA carboxylase activity (active unit: Btn-ACACA (accA)) (EC 6.4.1.2)
Positive regulators: CIT
Where:
  HCO3- = hydrogencarbonate
  Ac-CoA = acetyl-CoA(4-)
  Mal-CoA = malonyl-CoA(5-)
  CIT = citrate(3-)
Evidence (PubMed): 22123817, 18556348, 10677481, 20457939, 9099716, 24277613, 17223360, 20233797
Follows, from another pathway: ACLY tetramer transforms CIT to Ac-CoA (in Fatty acyl-CoA biosynthesis)

Reaction 3: Btn-ACACB:2Mn2+ polymer carboxylates Ac-CoA to form Mal-CoA
Reaction: HCO3- + Ac-CoA + ATP → Mal-CoA + Pi + ADP + H+
Compartment: cytosol
Catalyst: Btn-ACACB:2Mn2+ polymer [mitochondrial outer membrane], acetyl-CoA carboxylase activity (active unit: Btn-ACACB (accA)) (EC 6.4.1.2)
Positive regulators: CIT
Evidence (PubMed): 22123817, 18556348, 10677481, 20457939, 24277613, 17223360, 20233797
Follows, from another pathway: ACLY tetramer transforms CIT to Ac-CoA (in Fatty acyl-CoA biosynthesis)

Members (3): prkab, prkag, snfA